Pathway: Glyoxylate and dicarboxylate metabolism - Candidatus Melainabacteria bacterium MEL.A1
KEGG pathway mbf00630
Organism: Candidatus Melainabacteria bacterium MEL.A1 (Prokaryotes > Bacteria > Melainabacteria > unclassified Melainabacteria)
Derived from the reference map by orthology, which does not show that the pathway is active here.
Class: Metabolism > Carbohydrate metabolism

## Reactions
2-Phosphoglycolate => Glycolate. 2-Phosphoglycolate + H2O <=> Glycolate + Orthophosphate (R01334, EC 3.1.3.18). Catalysed by phosphoglycolate phosphatase: BHV42_05500.
Glycolate + Oxygen <=> Glyoxylate + Hydrogen peroxide (R00475, EC 1.1.3.15). Catalysed by glycolate dehydrogenase FAD-linked subunit: BHV42_06980; glycolate dehydrogenase iron-sulfur subunit: BHV42_03275.
Glycine => L-Serine. 5,10-Methylenetetrahydrofolate + Glycine + H2O <=> Tetrahydrofolate + L-Serine (R00945, EC 2.1.2.1). Catalysed by glycine hydroxymethyltransferase: BHV42_06695.
Glycine => Ammonia. Glycine + Tetrahydrofolate + NAD+ <=> 5,10-Methylenetetrahydrofolate + Ammonia + CO2 + NADH + H+ (R01221, EC 1.4.1.27). Catalysed by glycine cleavage system P protein (glycine dehydrogenase) subunit 1: BHV42_03845; dihydrolipoyl dehydrogenase: BHV42_06535; glycine cleavage system T protein (aminomethyltransferase): BHV42_03855; glycine cleavage system H protein: BHV42_03850.
Glycolate => Glyoxylate. Glycolate + Acceptor <=> Glyoxylate + Reduced acceptor (R00476, EC 1.1.99.14). Catalysed by glycolate dehydrogenase FAD-linked subunit: BHV42_06980; glycolate dehydrogenase iron-sulfur subunit: BHV42_03275.
L-Glutamate => L-Glutamine. ATP + L-Glutamate + Ammonia <=> ADP + Orthophosphate + L-Glutamine (R00253, EC 6.3.1.2). Catalysed by glutamine synthetase: BHV42_00105.
4-Hydroxy-2-oxoglutarate <=> Pyruvate + Glyoxylate (R00470, EC 4.1.3.42). Catalysed by 2-dehydro-3-deoxyphosphogluconate aldolase / (4S)-4-hydroxy-2-oxoglutarate aldolase: BHV42_01645.
